L-leucine biosynthesis

Organism: Nelumbo nucifera
Source: SacredlotusCyc enzyme list, placed on PMN pathways by enzyme name (computationally predicted pathway/genome database)

Reaction steps:
1. acetyl-CoA + 3-methyl-2-oxobutanoate + H2O => (2S)-2-isopropylmalate + coenzyme A + H+ (EC 2.3.3.13; 2-ISOPROPYLMALATESYN-RXN)
   enzyme: 2-isopropylmalate synthase, encoded by LOC104610141
2. (2S)-2-isopropylmalate <=> 2-isopropylmaleate + H2O (EC 4.2.1.33; 3-ISOPROPYLMALISOM-RXN)
   enzyme: (2S)-2-isopropylmalate hydro-lyase (2-isopropylmaleate-forming), encoded by LOC104598471, LOC104600979, LOC104602875
3. 2-isopropylmaleate + H2O <=> (2R,3S)-3-isopropylmalate (EC 4.2.1.33; RXN-8991)
   enzyme: 3-isopropylmalate dehydratase, encoded by LOC104598471, LOC104600979, LOC104602875
4. (2R,3S)-3-isopropylmalate + NAD+ => (2S)-2-isopropyl-3-oxosuccinate + NADH + H+ (EC 1.1.1.85; 3-ISOPROPYLMALDEHYDROG-RXN)
   enzyme: 3-isopropylmalate dehydrogenase, encoded by LOC104588498
5. H+ + (2S)-2-isopropyl-3-oxosuccinate => 4-methyl-2-oxopentanoate + CO2 (RXN-7800; spontaneous)
6. L-glutamate + 4-methyl-2-oxopentanoate <=> L-leucine + 2-oxoglutarate (EC 2.6.1.6, 2.6.1.42; BRANCHED-CHAINAMINOTRANSFERLEU-RXN)
   enzyme: leucine transaminase, encoded by LOC104612934, LOC104613172, LOC104594743, LOC104589134, LOC104605535, LOC104607281

Genes (11): LOC104610141, LOC104598471, LOC104600979, LOC104602875, LOC104588498, LOC104612934, LOC104613172, LOC104594743, LOC104589134, LOC104605535, LOC104607281

Identifier: LEUSYN-PWY
Pathway class: L-leucine Biosynthesis
Part of: superpathway of branched chain amino acid biosynthesis
Linked pathways: 3-methyl-2-oxobutanoate -> L-valine biosynthesis
Evidence in the reference record: experimental

Summary (from the reference record of this pathway):
All three branched-chain amino acids, leucine, isoleucine and valine, are essential amino acids, which human and animals must obtain from their diet. The biosynthesis pathways in plants are largely inferred from microbial pathways. Valine and leucine are both derived from pyruvate. Their biosynthesis shares the same initial steps. On the other hand, isoleucine is derived from threonine. However, the isoleucine biosynthesis pathway is almost parallel to valine biosynthesis, except for its first step which involves a threonine deaminase. These two pathways share four common enzymes, each enzyme has dual substrate specificity. Many steps in the branched-chain amino acid biosynthesis pathways are commercially significant targets for herbicides. They include threonine deaminase, acetolactate synthase, and ketol-acid reductoisomerase. This pathway occurs in plastids.
